# Citrate cycle (TCA cycle) - Haloarcula marismortui ATCC 33800
KEGG pathway hsin00020
Organism: Haloarcula marismortui ATCC 33800 (Prokaryotes > Archaea > Methanobacteriota > Haloarcula)
The steps and any description are KEGG's general ones. This genome's genes are matched to them by orthology.
Class: Metabolism > Carbohydrate metabolism

[Citrate cycle, second carbon oxidation, 2-oxoglutarate => oxaloacetate (module M00011, complete in this genome)]
1) 2-Oxoglutarate + Enzyme N6-(lipoyl)lysine => [Dihydrolipoyllysine-residue succinyltransferase] S-succinyldihydrolipoyllysine. Reaction R00621 then R03316 or R01700. No gene is listed for this step.
2) [Dihydrolipoyllysine-residue succinyltransferase] S-succinyldihydrolipoyllysine <=> Succinyl-CoA + Enzyme N6-(dihydrolipoyl)lysine. Reaction R02570. No gene is listed for this step.
3) Enzyme N6-(dihydrolipoyl)lysine <=> Enzyme N6-(lipoyl)lysine. Enzyme N6-(dihydrolipoyl)lysine + NAD+ <=> Enzyme N6-(lipoyl)lysine + NADH + H+ (R07618, EC 1.8.1.4). Catalysed by dihydrolipoyl dehydrogenase: lpdA (KDQ40_12610), lpdA (KDQ40_17050).
* Alternative to steps 1-2: 2-Oxoglutarate <=> Succinyl-CoA. 2 Reduced ferredoxin + Succinyl-CoA + CO2 + 2 H+ <=> 2 Oxidized ferredoxin + 2-Oxoglutarate + CoA (R01197, EC 1.2.7.11, 1.2.7.3). Catalysed by 2-oxoglutarate/2-oxoacid ferredoxin oxidoreductase subunit alpha: KDQ40_06645; 2-oxoglutarate/2-oxoacid ferredoxin oxidoreductase subunit beta: KDQ40_06640.
4) Succinyl-CoA <=> Succinate. ATP + Succinate + CoA <=> ADP + Orthophosphate + Succinyl-CoA (R00405, EC 6.2.1.5). Catalysed by succinyl-CoA synthetase alpha subunit: sucD (KDQ40_07650); succinyl-CoA synthetase beta subunit: sucC (KDQ40_07645).
5) Succinate <=> Fumarate. Quinone + Succinate <=> Hydroquinone + Fumarate (R02164, EC 1.3.5.1). Catalysed by succinate dehydrogenase flavoprotein subunit: KDQ40_09045, KDQ40_04915; succinate dehydrogenase iron-sulfur subunit: KDQ40_04935; succinate dehydrogenase cytochrome b subunit: sdhC (KDQ40_04945); succinate dehydrogenase membrane anchor subunit: KDQ40_04940.
6) Fumarate <=> (S)-Malate. (S)-Malate <=> Fumarate + H2O (R01082, EC 4.2.1.2). Catalysed by fumarate hydratase, class II: KDQ40_09570.
7) (S)-Malate <=> Oxaloacetate. (S)-Malate + NAD+ <=> Oxaloacetate + NADH + H+ (R00342, EC 1.1.1.37). Catalysed by malate dehydrogenase: KDQ40_13695.

[Pyruvate oxidation, pyruvate => acetyl-CoA (module M00307, complete in this genome)]
1) Pyruvate + Thiamin diphosphate => 2-(alpha-Hydroxyethyl)thiamine diphosphate. Pyruvate + Thiamin diphosphate <=> 2-(alpha-Hydroxyethyl)thiamine diphosphate + CO2 (R00014, EC 1.2.4.1). Catalysed by pyruvate dehydrogenase E1 component subunit alpha: pdhA (KDQ40_09015), pdhA (KDQ40_12590), pdhA (KDQ40_17035); pyruvate dehydrogenase E1 component subunit beta: KDQ40_12595, KDQ40_17040.
2) 2-(alpha-Hydroxyethyl)thiamine diphosphate + Enzyme N6-(lipoyl)lysine <=> [Dihydrolipoyllysine-residue acetyltransferase] S-acetyldihydrolipoyllysine + Thiamin diphosphate (R03270, EC 1.2.4.1). Catalysed by pyruvate dehydrogenase E1 component subunit alpha: pdhA; pyruvate dehydrogenase E1 component subunit beta: KDQ40_12595, KDQ40_17040.
3) [Dihydrolipoyllysine-residue acetyltransferase] S-acetyldihydrolipoyllysine <=> Acetyl-CoA + Enzyme N6-(dihydrolipoyl)lysine. Acetyl-CoA + Enzyme N6-(dihydrolipoyl)lysine <=> CoA + [Dihydrolipoyllysine-residue acetyltransferase] S-acetyldihydrolipoyllysine (R02569, EC 2.3.1.12). Catalysed by pyruvate dehydrogenase E2 component (dihydrolipoyllysine-residue acetyltransferase): KDQ40_12600, KDQ40_17045.
* Alternative to steps 1-3: Pyruvate => Acetyl-CoA. Pyruvate + CoA + NAD+ <=> Acetyl-CoA + CO2 + NADH + H+ (R00209, EC 1.2.1.104). Catalysed by pyruvate dehydrogenase E1 component subunit alpha: pdhA; pyruvate dehydrogenase E1 component subunit beta: KDQ40_12595, KDQ40_17040; dihydrolipoyl dehydrogenase: lpdA; pyruvate dehydrogenase E2 component (dihydrolipoyllysine-residue acetyltransferase): KDQ40_12600, KDQ40_17045. Alternatively: 2 Reduced ferredoxin + Acetyl-CoA + CO2 + 2 H+ <=> 2 Oxidized ferredoxin + Pyruvate + CoA (R01196, EC 1.2.7.1, 1.2.7.11). Catalysed by pyruvate ferredoxin oxidoreductase alpha subunit: KDQ40_04150; pyruvate ferredoxin oxidoreductase beta subunit: KDQ40_04145; 2-oxoglutarate/2-oxoacid ferredoxin oxidoreductase subunit alpha: KDQ40_06645; 2-oxoglutarate/2-oxoacid ferredoxin oxidoreductase subunit beta: KDQ40_06640.
4) Enzyme N6-(dihydrolipoyl)lysine <=> Enzyme N6-(lipoyl)lysine. Reaction R07618 (lpdA), as in step 3 of module M00011.

[Citrate cycle, first carbon oxidation, oxaloacetate => 2-oxoglutarate (module M00010, complete in this genome)]
1) Oxaloacetate + Acetyl-CoA <=> Citrate. Citrate + CoA <=> Acetyl-CoA + H2O + Oxaloacetate (R00351, EC 2.3.3.5). Catalysed by 2-methylcitrate synthase: KDQ40_14555.
2) Citrate <=> Isocitrate. Reaction R01325 then R01900 or R01324. No gene is listed for this step.
3) Isocitrate => 2-Oxoglutarate. Isocitrate + NADP+ <=> Oxalosuccinate + NADPH + H+ (R01899, EC 1.1.1.42). Catalysed by isocitrate dehydrogenase: icd (KDQ40_10290). Then: Oxalosuccinate <=> 2-Oxoglutarate + CO2 (R00268, EC 1.1.1.42). Catalysed by isocitrate dehydrogenase: icd. Alternatively: Isocitrate + NADP+ <=> 2-Oxoglutarate + CO2 + NADPH + H+ (R00267, EC 1.1.1.42). Catalysed by isocitrate dehydrogenase: icd.

[Modules complete in this genome]
* Citrate cycle, first carbon oxidation, oxaloacetate => 2-oxoglutarate (M00010)
* Citrate cycle, second carbon oxidation, 2-oxoglutarate => oxaloacetate (M00011)
* Pyruvate oxidation, pyruvate => acetyl-CoA (M00307)
